One subsystem of EMBL GEMs Corynebacterium timonense 5401744, a genome-scale metabolic model of Corynebacterium timonense 5401744: 15 reactions and 15 genes.
The model file names no subsystems; reactions are grouped by the subsystem or pathway that their identifiers have in BiGG, VMH, KEGG or MetaCyc, so a group may be only a fragment of its pathway.

1. N-Formyl-L-glutamate amidohydrolase, EC 3.5.1.68
   H2O + N-Formyl-L-glutamate => Formate + L-Glutamate + 2 H+  (cytosol)

2. Histidinol-phosphate transaminase, EC 2.6.1.9
   L-Glutamate + 3-(Imidazol-4-yl)-2-oxopropyl phosphate => 2-Oxoglutarate + L-Histidinol phosphate  (cytosol)
   Genes: WP_019193048.1 or WP_019194142.1

3. Histidinol-phosphatase, EC 3.1.3.15
   H2O + L-Histidinol phosphate => L-Histidinol + Phosphate  (cytosol)
   Genes: WP_051011511.1

4. Histidinol dehydrogenase, EC 1.1.1.23
   H2O + L-Histidinol + 2 NAD+ => 3 H+ + L-Histidine + 2 NADH  (cytosol)
   Genes: WP_019193049.1

5. Histidase r, EC 4.3.1.3
   L-Histidine => Ammonium + Urocanate  (cytosol)
   Genes: WP_019194852.1

6. Urocanase, EC 4.2.1.49
   H2O + Urocanate => 4-Imidazolone-5-propanoate  (cytosol)
   Genes: WP_019194853.1

7. Imidazolonepropionase, EC 3.5.2.7
   H2O + 4-Imidazolone-5-propanoate => H+ + N-Formimidoyl-L-glutamate  (cytosol)
   Genes: WP_019194854.1

8. Formimidoylglutamase, EC 3.5.3.8
   H+ + H2O + N-Formimidoyl-L-glutamate => L-Glutamate + Formamide  (cytosol)
   Genes: WP_019194835.1

9. Phosphoribosylpyrophosphate synthetase, EC 2.7.6.1
   ATP + Alpha-D-Ribose 5-phosphate <=> AMP + H+ + 5-Phospho-alpha-D-ribose 1-diphosphate  (cytosol)
   Genes: WP_019194141.1

10. ATP phosphoribosyltransferase, EC 2.4.2.17
   ATP + 5-Phospho-alpha-D-ribose 1-diphosphate => Diphosphate + 1-(5-Phosphoribosyl)-ATP  (cytosol)
   Genes: WP_019194639.1

11. Phosphoribosyl-ATP pyrophosphatase, EC 3.6.1.31
   H2O + 1-(5-Phosphoribosyl)-ATP => H+ + Diphosphate + 1-(5-Phosphoribosyl)-AMP  (cytosol)
   Genes: WP_019194638.1

12. Phosphoribosyl-AMP cyclohydrolase, EC 3.5.4.19
   H2O + 1-(5-Phosphoribosyl)-AMP => 1-(5-Phosphoribosyl)-5-[(5-phosphoribosylamino)methylideneamino]imidazole-4-carboxamide  (cytosol)
   Genes: WP_040420771.1

13. 1-(5-phosphoribosyl)-5-[(5-phosphoribosylamino)methylideneamino)imidazole-4-carboxamide isomerase, EC 5.3.1.16
   1-(5-Phosphoribosyl)-5-[(5-phosphoribosylamino)methylideneamino]imidazole-4-carboxamide <=> 5-[(5-phospho-1-deoxyribulos-1-ylamino)methylideneamino]-1-(5-phosphoribosyl)imidazole-4-carboxamide  (cytosol)
   Genes: WP_019193044.1

14. Imidazole-glycerol-3-phosphate synthase, EC 4.1.3.-
   L-Glutamine + 5-[(5-phospho-1-deoxyribulos-1-ylamino)methylideneamino]-1-(5-phosphoribosyl)imidazole-4-carboxamide => 5-Amino-1-(5-Phospho-D-ribosyl)imidazole-4-carboxamide + D-erythro-1-(Imidazol-4-yl)glycerol 3-phosphate + L-Glutamate + H+  (cytosol)
   Genes: WP_040420773.1

15. Imidazoleglycerol-phosphate dehydratase, EC 4.2.1.19
   D-erythro-1-(Imidazol-4-yl)glycerol 3-phosphate => H2O + 3-(Imidazol-4-yl)-2-oxopropyl phosphate  (cytosol)
   Genes: WP_019193047.1

Subsystem: Histidine metabolism